Organism: Arabidopsis halleri
Source: PlantRegMap
Method: promoter scan with the factor's binding motif, no further support

Genes with the motif in their promoter (1261):
Araha.0018s0006, Araha.0018s0017, Araha.0018s0025, Araha.0022s0001, Araha.0024s0010, Araha.0028s0010, Araha.0028s0013, Araha.0049s0014, Araha.0091s0004, Araha.0091s0013, Araha.0097s0004, Araha.0138s0009, Araha.0173s0004, Araha.0173s0012, Araha.0188s0001, Araha.0253s0006, Araha.0286s0002, Araha.0286s0003, Araha.0293s0003, Araha.0297s0007, Araha.0298s0008, Araha.0305s0002, Araha.0306s0008, Araha.0323s0005, Araha.0361s0006,
Araha.0395s0008, Araha.0395s0009, Araha.0443s0007, Araha.0464s0002, Araha.0482s0002, Araha.0513s0004, Araha.0529s0013, Araha.0550s0019, Araha.0602s0016, Araha.0602s0017, Araha.0602s0031, Araha.0620s0001, Araha.0620s0012, Araha.0625s0005, Araha.0626s0013, Araha.0650s0010, Araha.0650s0024, Araha.0656s0017, Araha.0661s0002, Araha.0661s0012, Araha.0661s0013, Araha.0661s0015, Araha.0665s0010, Araha.0676s0001, Araha.0684s0002,
Araha.0687s0003, Araha.0687s0004, Araha.0709s0008, Araha.0740s0004, Araha.0765s0002, Araha.0765s0003, Araha.0765s0004, Araha.0765s0007, Araha.0769s0006, Araha.0783s0001, Araha.0783s0008, Araha.0792s0001, Araha.0802s0001, Araha.0838s0005, Araha.0850s0005, Araha.0881s0017, Araha.0971s0019, Araha.10004s0002, Araha.10004s0004, Araha.10007s0001, Araha.10086s0002, Araha.10110s0001, Araha.10122s0002, Araha.10186s0003, Araha.10191s0003,
Araha.10230s0012, Araha.10262s0004, Araha.10263s0001, Araha.10294s0021, Araha.10294s0031, Araha.10304s0006, Araha.10304s0008, Araha.10341s0001, Araha.10371s0010, Araha.10415s0002, Araha.10499s0006, Araha.10517s0001, Araha.10539s0003, Araha.10564s0006, Araha.10586s0006, Araha.10595s0001, Araha.10656s0007, Araha.10709s0003, Araha.10766s0005, Araha.10766s0010, Araha.10789s0003, Araha.10789s0013, Araha.10835s0007, Araha.10844s0002, Araha.1084s0004,
Araha.10914s0010, Araha.11002s0001, Araha.11074s0001, Araha.11074s0003, Araha.11074s0004, Araha.11084s0002, Araha.11097s0012, Araha.11107s0003, Araha.11116s0003, Araha.11127s0004, Araha.11196s0006, Araha.11201s0002, Araha.11228s0001, Araha.1122s0004, Araha.11231s0001, Araha.11242s0008, Araha.11246s0001, Araha.1132s0002, Araha.11355s0005, Araha.11357s0001, Araha.1135s0006, Araha.1135s0008, Araha.11377s0002, Araha.1138s0023, Araha.1138s0024,
Araha.1138s0032, Araha.11492s0007, Araha.11492s0009, Araha.11496s0001, Araha.11503s0001, Araha.11513s0001, Araha.11532s0004, Araha.11539s0002, Araha.11551s0015, Araha.11615s0003, Araha.11615s0004, Araha.11630s0008, Araha.1164s0003, Araha.11658s0006, Araha.11663s0001, Araha.11664s0001, Araha.11664s0008, Araha.11688s0001, Araha.11756s0113, Araha.11756s0209, Araha.11756s0298, Araha.11782s0005, Araha.11825s0005, Araha.11828s0012, Araha.11828s0015,
Araha.1184s0001, Araha.11864s0001, Araha.11900s0007, Araha.11900s0012, Araha.11909s0006, Araha.1196s0003, Araha.1197s0010, Araha.12053s0012, Araha.12053s0013, Araha.12057s0003, Araha.12066s0001, Araha.12072s0003, Araha.12073s0005, Araha.12076s0004, Araha.12108s0001, Araha.12125s0001, Araha.12133s0007, Araha.1219s0001, Araha.12210s0009, Araha.12210s0012, Araha.12231s0002, Araha.12285s0008, Araha.12291s0002, Araha.12291s0003, Araha.12397s0007,
Araha.12397s0011, Araha.12397s0021, Araha.12420s0006, Araha.12428s0010, Araha.12445s0005, Araha.1252s0012, Araha.12575s0002, Araha.12581s0006, Araha.12597s0003, Araha.12605s0010, Araha.12619s0012, Araha.12619s0013, Araha.1261s0003, Araha.12643s0002, Araha.1264s0005, Araha.12680s0002, Araha.12732s0002, Araha.12732s0008, Araha.12732s0009, Araha.12732s0020, Araha.12732s0028, Araha.12744s0001, Araha.1276s0002, Araha.1277s0006, Araha.12782s0001,
Araha.12795s0010, Araha.12798s0007, Araha.12798s0019, Araha.12798s0020, Araha.12798s0021, Araha.12817s0007, Araha.12824s0003, Araha.12824s0005, Araha.12824s0006, Araha.12834s0003, Araha.12871s0001, Araha.12913s0004, Araha.12964s0004, Araha.12988s0009, Araha.13031s0003, Araha.13044s0001, Araha.1304s0011, Araha.13125s0002, Araha.13125s0003, Araha.13184s0017, Araha.1325s0004, Araha.13360s0008, Araha.13488s0001, Araha.13516s0013, Araha.13525s0004,
Araha.1353s0003, Araha.1353s0004, Araha.13660s0012, Araha.13672s0005, Araha.13672s0007, Araha.13672s0010, Araha.13672s0013, Araha.13676s0002, Araha.13735s0001, Araha.13738s0002, Araha.1373s0011, Araha.13825s0007, Araha.13825s0008, Araha.13863s0006, Araha.13909s0001, Araha.13924s0004, Araha.13924s0005, Araha.13962s0001, Araha.14007s0007, Araha.14007s0014, Araha.14034s0008, Araha.14034s0014, Araha.14073s0002, Araha.1407s0001, Araha.1407s0034,
Araha.1407s0048, Araha.14084s0002, Araha.14100s0003, Araha.1421s0011, Araha.14256s0002, Araha.14286s0004, Araha.14319s0005, Araha.14319s0006, Araha.14319s0008, Araha.1433s0006, Araha.1433s0009, Araha.1435s0013, Araha.14366s0004, Araha.14376s0008, Araha.14402s0005, Araha.14473s0004, Araha.14473s0009, Araha.1448s0008, Araha.14511s0001, Araha.14540s0001, Araha.14547s0001, Araha.14605s0001, Araha.14645s0001, Araha.14656s0006, Araha.1474s0009,
Araha.1474s0010, Araha.14757s0006, Araha.14758s0008, Araha.14782s0003, Araha.14813s0016, Araha.1482s0005, Araha.14871s0002, Araha.1503s0004, Araha.1503s0013, Araha.15042s0002, Araha.15123s0001, Araha.15162s0002, Araha.15205s0002, Araha.15345s0002, Araha.15388s0005, Araha.15426s0002, Araha.15429s0002, Araha.1542s0005, Araha.15447s0007, Araha.15447s0009, Araha.1545s0007, Araha.15521s0010, Araha.15529s0001, Araha.15535s0001, Araha.15540s0003,
Araha.1554s0001, Araha.15560s0004, Araha.15608s0005, Araha.15624s0001, Araha.15626s0001, Araha.15627s0009, Araha.15627s0018, Araha.15627s0024, Araha.15627s0025, Araha.15719s0004, Araha.15719s0010, Araha.15719s0011, Araha.15729s0001, Araha.15732s0004, Araha.15739s0001, Araha.1573s0001, Araha.15791s0002, Araha.15805s0008, Araha.15805s0013, Araha.15831s0002, Araha.15855s0002, Araha.1589s0002, Araha.15942s0003, Araha.15942s0004, Araha.15973s0001,
Araha.15974s0001, Araha.1597s0001, Araha.1602s0006, Araha.16057s0005, Araha.16076s0001, Araha.1610s0006, Araha.1610s0007, Araha.1610s0009, Araha.1610s0010, Araha.1610s0017, Araha.1610s0023, Araha.16118s0001, Araha.1612s0006, Araha.1612s0013, Araha.1612s0018, Araha.1612s0020, Araha.1612s0024, Araha.16153s0004, Araha.1623s0007, Araha.16313s0001, Araha.16357s0002, Araha.16359s0001, Araha.1635s0002, Araha.1643s0001, Araha.16445s0002,
Araha.16481s0001, Araha.16488s0007, Araha.16488s0010, Araha.16525s0008, Araha.1657s0001, Araha.1657s0011, Araha.16614s0003, Araha.16619s0002, Araha.16719s0001, Araha.16722s0001, Araha.16782s0002, Araha.16804s0005, Araha.16829s0003, Araha.16874s0003, Araha.16923s0002, Araha.17027s0002, Araha.17080s0003, Araha.17080s0011, Araha.1713s0002, Araha.17306s0004, Araha.1735s0005, Araha.17390s0004, Araha.17420s0002, Araha.17434s0001, Araha.17452s0007,
Araha.17461s0006, Araha.17470s0017, Araha.17613s0001, Araha.17613s0008, Araha.17616s0010, Araha.17633s0001, Araha.17654s0002, Araha.17785s0001, Araha.17796s0001, Araha.1782s0002, Araha.17843s0002, Araha.17851s0005, Araha.18064s0003, Araha.1806s0003, Araha.18134s0001, Araha.1819s0001, Araha.18315s0001, Araha.1831s0001, Araha.1832s0001, Araha.1835s0013, Araha.18394s0003, Araha.18407s0001, Araha.18435s0001, Araha.18444s0001, Araha.18448s0004,
Araha.18459s0008, Araha.1852s0002, Araha.1852s0003, Araha.1853s0006, Araha.1853s0009, Araha.18658s0004, Araha.18696s0001, Araha.18696s0013, Araha.1871s0005, Araha.1871s0006, Araha.18741s0002, Araha.18756s0012, Araha.18825s0002, Araha.18829s0001, Araha.18846s0001, Araha.18871s0003, Araha.18890s0004, Araha.18894s0002, Araha.18909s0002, Araha.18948s0010, Araha.19071s0002, Araha.19087s0004, Araha.19195s0002, Araha.19195s0003, Araha.19205s0003,
Araha.19287s0003, Araha.19287s0004, Araha.1932s0002, Araha.19350s0010, Araha.19415s0003, Araha.1946s0001, Araha.1947s0003, Araha.19779s0002, Araha.19845s0010, Araha.1984s0002, Araha.19885s0002, Araha.1988s0001, Araha.1988s0003, Araha.19926s0004, Araha.1995s0001, Araha.20058s0003, Araha.20073s0005, Araha.20098s0001, Araha.2017s0001, Araha.2022s0003, Araha.20236s0003, Araha.20298s0001, Araha.20330s0002, Araha.20369s0003, Araha.20392s0005,
Araha.20402s0002, Araha.20405s0004, Araha.20460s0002, Araha.20565s0001, Araha.2057s0001, Araha.20658s0002, Araha.20697s0002, Araha.20765s0005, Araha.20926s0002, Araha.20936s0002, Araha.20950s0001, Araha.2099s0007, Araha.2099s0013, Araha.21010s0004, Araha.21076s0001, Araha.21076s0006, Araha.21147s0002, Araha.2119s0012, Araha.2120s0004, Araha.2120s0005, Araha.2133s0002, Araha.2135s0001, Araha.21360s0002, Araha.21360s0004, Araha.2148s0003,
Araha.2152s0012, Araha.2152s0028, Araha.2152s0036, Araha.21582s0001, Araha.21708s0002, Araha.21767s0001, Araha.21866s0003, Araha.21866s0004, Araha.2190s0007, Araha.2190s0008, Araha.21982s0001, Araha.21983s0001, Araha.22112s0002, Araha.22119s0003, Araha.2214s0001, Araha.2214s0008, Araha.2214s0015, Araha.2214s0021, Araha.22234s0001, Araha.22287s0008, Araha.22287s0011, Araha.22300s0002, Araha.22310s0002, Araha.2232s0006, Araha.22349s0005,
Araha.22350s0003, Araha.22411s0001, Araha.22441s0004, Araha.22441s0005, Araha.22473s0001, Araha.22556s0006, Araha.22650s0008, Araha.22779s0004, Araha.2292s0001, Araha.22931s0001, Araha.2296s0023, Araha.22999s0002, Araha.2301s0005, Araha.23115s0001, Araha.23215s0003, Araha.2321s0007, Araha.23274s0001, Araha.23444s0001, Araha.23508s0001, Araha.23511s0001, Araha.23567s0006, Araha.23599s0007, Araha.23617s0001, Araha.2361s0001, Araha.2368s0001,
Araha.23747s0003, Araha.23762s0003, Araha.2389s0023, Araha.24034s0001, Araha.24045s0001, Araha.24059s0001, Araha.24158s0008, Araha.2415s0005, Araha.2415s0008, Araha.24175s0001, Araha.24198s0001, Araha.24211s0001, Araha.24257s0003, Araha.24257s0004, Araha.24282s0001, Araha.24446s0002, Araha.2449s0016, Araha.24506s0005, Araha.2459s0007, Araha.2459s0008, Araha.24677s0007, Araha.2474s0008, Araha.2474s0013, Araha.24788s0002, Araha.24789s0008,
Araha.24861s0001, Araha.24867s0003, Araha.2490s0003, Araha.2490s0011, Araha.2490s0024, Araha.24922s0004, Araha.24952s0004, Araha.25042s0001, Araha.2506s0002, Araha.2506s0009, Araha.2506s0011, Araha.2506s0018, Araha.25089s0002, Araha.25089s0009, Araha.25099s0005, Araha.2511s0002, Araha.25131s0001, Araha.25144s0001, Araha.25182s0006, Araha.25182s0007, Araha.25299s0017, Araha.25436s0003, Araha.25486s0002, Araha.25488s0001, Araha.25509s0001,
Araha.25593s0003, Araha.2561s0009, Araha.25656s0001, Araha.25676s0010, Araha.25686s0001, Araha.25787s0001, Araha.25827s0001, Araha.25827s0003, Araha.25874s0004, Araha.25978s0001, Araha.25978s0004, Araha.2597s0016, Araha.26001s0001, Araha.26132s0001, Araha.26185s0001, Araha.26186s0006, Araha.26329s0002, Araha.26377s0001, Araha.2637s0014, Araha.26422s0001, Araha.26563s0005, Araha.26667s0001, Araha.26860s0002, Araha.2687s0011, Araha.26987s0004,
Araha.2699s0002, Araha.2699s0007, Araha.27014s0002, Araha.27014s0003, Araha.27017s0001, Araha.27173s0006, Araha.27186s0002, Araha.2725s0004, Araha.27335s0001, Araha.27339s0001, Araha.27356s0001, Araha.27363s0001, Araha.27367s0001, Araha.27426s0002, Araha.27473s0003, Araha.27530s0002, Araha.27544s0005, Araha.2765s0001, Araha.27670s0001, Araha.2773s0031, Araha.27788s0002, Araha.27797s0006, Araha.27810s0003, Araha.2788s0005, Araha.27964s0002,
Araha.27966s0002, Araha.28134s0001, Araha.28137s0001, Araha.2816s0005, Araha.2817s0004, Araha.2817s0005, Araha.28220s0001, Araha.28226s0001, Araha.2822s0002, Araha.2822s0003, Araha.28327s0002, Araha.28327s0003, Araha.28382s0002, Araha.2847s0002, Araha.28487s0002, Araha.28487s0003, Araha.28698s0002, Araha.28706s0002, Araha.2878s0023, Araha.2878s0024, Araha.2878s0027, Araha.28820s0001, Araha.28937s0001, Araha.28977s0002, Araha.2901s0008,
Araha.29107s0001, Araha.29195s0001, Araha.29284s0009, Araha.29289s0006, Araha.29289s0007, Araha.2933s0007, Araha.29374s0001, Araha.29384s0003, Araha.29475s0004, Araha.29531s0010, Araha.29546s0002, Araha.29546s0003, Araha.2965s0002, Araha.2965s0006, Araha.29736s0001, Araha.29736s0002, Araha.29736s0003, Araha.30018s0001, Araha.30054s0001, Araha.30078s0001, Araha.30133s0003, Araha.30207s0001, Araha.3020s0001, Araha.30213s0001, Araha.30213s0003,
Araha.30213s0004, Araha.30300s0003, Araha.3034s0024, Araha.3034s0026, Araha.30365s0003, Araha.30382s0001, Araha.30488s0002, Araha.3055s0007, Araha.3066s0001, Araha.3067s0002, Araha.3067s0005, Araha.30686s0001, Araha.30709s0003, Araha.30780s0001, Araha.30828s0001, Araha.30828s0006, Araha.30886s0002, Araha.3091s0016, Araha.3093s0020, Araha.3093s0021, Araha.3093s0022, Araha.30944s0001, Araha.30972s0001, Araha.3097s0013, Araha.3105s0046,
Araha.3105s0049, Araha.3105s0053, Araha.3111s0008, Araha.3112s0007, Araha.3113s0002, Araha.31151s0002, Araha.31158s0002, Araha.31158s0003, Araha.3124s0001, Araha.3124s0002, Araha.3124s0004, Araha.31314s0002, Araha.31329s0003, Araha.3134s0021, Araha.3144s0001, Araha.3147s0003, Araha.31626s0003, Araha.31732s0001, Araha.3179s0014, Araha.31814s0001, Araha.3182s0001, Araha.31974s0003, Araha.3199s0023, Araha.3199s0027, Araha.32030s0002,
Araha.3205s0006, Araha.3205s0028, Araha.3206s0003, Araha.3209s0001, Araha.3223s0001, Araha.3224s0004, Araha.3224s0011, Araha.3224s0012, Araha.32332s0006, Araha.32519s0004, Araha.32630s0001, Araha.32690s0003, Araha.32690s0004, Araha.32703s0002, Araha.3273s0001, Araha.32804s0002, Araha.32821s0001, Araha.32821s0002, Araha.3284s0013, Araha.3284s0018, Araha.3284s0033, Araha.3287s0007, Araha.32915s0001, Araha.33049s0013, Araha.33192s0001,
Araha.33275s0001, Araha.33366s0005, Araha.33520s0003, Araha.33550s0003, Araha.33603s0001, Araha.3362s0012, Araha.3365s0001, Araha.3365s0002, Araha.3365s0014, Araha.3367s0001, Araha.3367s0002, Araha.3390s0002, Araha.33979s0001, Araha.3398s0003, Araha.3398s0004, Araha.33991s0004, Araha.33992s0002, Araha.3403s0035, Araha.34053s0001, Araha.34090s0001, Araha.3425s0002, Araha.3433s0004, Araha.3437s0002, Araha.3455s0005, Araha.34640s0002,
Araha.34644s0001, Araha.3468s0005, Araha.34716s0001, Araha.34731s0001, Araha.35276s0007, Araha.3539s0023, Araha.35435s0001, Araha.35441s0001, Araha.3550s0004, Araha.35534s0001, Araha.35580s0009, Araha.35580s0010, Araha.35607s0004, Araha.35607s0007, Araha.35607s0008, Araha.35673s0002, Araha.35673s0003, Araha.35673s0004, Araha.35673s0005, Araha.3578s0008, Araha.3597s0017, Araha.35998s0002, Araha.36085s0001, Araha.3616s0001, Araha.36252s0001,
Araha.36297s0004, Araha.36297s0005, Araha.36378s0001, Araha.36504s0001, Araha.36547s0001, Araha.36627s0003, Araha.36709s0003, Araha.3696s0003, Araha.3696s0019, Araha.3696s0022, Araha.3702s0005, Araha.3702s0006, Araha.37046s0001, Araha.3712s0002, Araha.37234s0006, Araha.37359s0001, Araha.3761s0005, Araha.3774s0009, Araha.37751s0001, Araha.3783s0001, Araha.37876s0002, Araha.37877s0001, Araha.37983s0002, Araha.37986s0002, Araha.38043s0002,
Araha.3806s0010, Araha.3806s0016, Araha.38159s0002, Araha.38184s0001, Araha.38280s0001, Araha.38345s0001, Araha.3842s0004, Araha.3864s0007, Araha.3864s0008, Araha.38650s0007, Araha.3868s0013, Araha.38956s0002, Araha.39155s0002, Araha.39200s0002, Araha.39256s0001, Araha.39277s0003, Araha.3948s0010, Araha.39510s0001, Araha.39620s0008, Araha.39622s0001, Araha.3975s0004, Araha.3979s0001, Araha.40010s0002, Araha.40087s0001, Araha.4010s0003,
Araha.4011s0001, Araha.4024s0016, Araha.40276s0001, Araha.40374s0004, Araha.40568s0002, Araha.4056s0023, Araha.40693s0001, Araha.40752s0002, Araha.4092s0005, Araha.4092s0021, Araha.41031s0004, Araha.41098s0001, Araha.41179s0003, Araha.41373s0003, Araha.41447s0001, Araha.41597s0003, Araha.4168s0009, Araha.4168s0010, Araha.4168s0011, Araha.41742s0001, Araha.4174s0005, Araha.4185s0002, Araha.4189s0008, Araha.41952s0001, Araha.4197s0005,
Araha.4197s0022, Araha.4200s0007, Araha.4200s0008, Araha.4203s0002, Araha.42136s0002, Araha.42136s0003, Araha.42163s0001, Araha.42200s0002, Araha.42290s0004, Araha.4229s0015, Araha.4235s0012, Araha.42469s0001, Araha.42531s0001, Araha.42538s0001, Araha.4280s0012, Araha.42864s0002, Araha.4300s0004, Araha.4309s0009, Araha.43177s0001, Araha.43227s0001, Araha.43672s0002, Araha.4378s0003, Araha.43886s0001, Araha.44080s0002, Araha.4408s0003,
Araha.44131s0001, Araha.4414s0026, Araha.4425s0006, Araha.4425s0007, Araha.4425s0013, Araha.4425s0014, Araha.4425s0016, Araha.4425s0017, Araha.4429s0001, Araha.4429s0002, Araha.4429s0004, Araha.4429s0005, Araha.44370s0001, Araha.44556s0003, Araha.4474s0005, Araha.4486s0004, Araha.4504s0003, Araha.45099s0001, Araha.4512s0002, Araha.45182s0002, Araha.4530s0002, Araha.4531s0011, Araha.4531s0016, Araha.4531s0017, Araha.4536s0006,
Araha.45389s0002, Araha.4538s0006, Araha.4538s0014, Araha.4538s0030, Araha.4538s0032, Araha.4543s0004, Araha.4566s0001, Araha.45701s0001, Araha.4575s0011, Araha.45788s0001, Araha.45874s0001, Araha.45956s0001, Araha.45976s0002, Araha.4599s0001, Araha.4599s0002, Araha.4629s0011, Araha.4629s0012, Araha.46505s0001, Araha.46557s0001, Araha.46557s0002, Araha.4657s0005, Araha.4685s0002, Araha.4703s0001, Araha.4704s0002, Araha.4706s0026,
Araha.4706s0027, Araha.47137s0001, Araha.4744s0008, Araha.47465s0001, Araha.4751s0001, Araha.47651s0003, Araha.48111s0001, Araha.4820s0018, Araha.4822s0002, Araha.4847s0005, Araha.48664s0001, Araha.48675s0009, Araha.4881s0001, Araha.4881s0017, Araha.4882s0001, Araha.48848s0001, Araha.4940s0005, Araha.4940s0014, Araha.4965s0004, Araha.49666s0002, Araha.49774s0001, Araha.49879s0002, Araha.49879s0003, Araha.49879s0018, Araha.5002s0002,
Araha.50307s0002, Araha.5052s0006, Araha.5052s0008, Araha.5052s0009, Araha.5052s0011, Araha.5052s0020, Araha.5052s0031, Araha.5054s0002, Araha.50581s0001, Araha.5078s0002, Araha.50900s0001, Araha.51008s0001, Araha.51484s0002, Araha.51494s0006, Araha.5160s0001, Araha.52582s0001, Araha.5259s0004, Araha.52607s0002, Araha.5273s0001, Araha.52896s0001, Araha.52913s0001, Araha.52989s0002, Araha.53162s0001, Araha.5348s0018, Araha.5353s0002,
Araha.5354s0003, Araha.5365s0001, Araha.5365s0004, Araha.5366s0014, Araha.5366s0017, Araha.5376s0001, Araha.5385s0003, Araha.53888s0002, Araha.53895s0001, Araha.5421s0010, Araha.54390s0002, Araha.5483s0001, Araha.54950s0002, Araha.5498s0013, Araha.5499s0001, Araha.5534s0005, Araha.5541s0004, Araha.5551s0001, Araha.55561s0001, Araha.55613s0001, Araha.5597s0005, Araha.5599s0011, Araha.5605s0001, Araha.5605s0002, Araha.5607s0001,
Araha.56160s0001, Araha.56193s0001, Araha.56292s0001, Araha.5635s0003, Araha.5644s0009, Araha.56490s0001, Araha.56499s0001, Araha.56555s0001, Araha.5680s0001, Araha.56939s0001, Araha.57496s0003, Araha.57496s0004, Araha.5749s0004, Araha.57668s0001, Araha.5777s0004, Araha.57849s0001, Araha.5796s0002, Araha.58074s0001, Araha.5821s0004, Araha.5843s0001, Araha.5843s0005, Araha.5856s0011, Araha.58605s0001, Araha.5865s0005, Araha.5892s0001,
Araha.5903s0002, Araha.59093s0001, Araha.59103s0003, Araha.59191s0002, Araha.5929s0004, Araha.59708s0001, Araha.5970s0006, Araha.59871s0001, Araha.60058s0001, Araha.60068s0002, Araha.6032s0003, Araha.6040s0005, Araha.60507s0004, Araha.60507s0005, Araha.6052s0005, Araha.61109s0001, Araha.61402s0001, Araha.61505s0001, Araha.6161s0003, Araha.6161s0004, Araha.6161s0009, Araha.6174s0008, Araha.6174s0031, Araha.6174s0032, Araha.6174s0033,
Araha.61967s0001, Araha.6213s0001, Araha.6226s0002, Araha.6249s0002, Araha.6249s0003, Araha.6257s0012, Araha.6282s0002, Araha.6292s0003, Araha.6310s0008, Araha.6310s0009, Araha.63148s0001, Araha.63232s0001, Araha.63261s0001, Araha.6333s0001, Araha.6334s0002, Araha.6334s0005, Araha.63487s0002, Araha.63600s0001, Araha.6366s0009, Araha.6396s0005, Araha.64171s0001, Araha.6424s0013, Araha.64546s0001, Araha.6467s0010, Araha.6467s0017,
Araha.6538s0007, Araha.6538s0008, Araha.65472s0001, Araha.65472s0002, Araha.6547s0002, Araha.65654s0003, Araha.6616s0003, Araha.6635s0001, Araha.6635s0005, Araha.6699s0007, Araha.6699s0019, Araha.67097s0001, Araha.67154s0001, Araha.67155s0001, Araha.67201s0001, Araha.6729s0008, Araha.6742s0003, Araha.67621s0002, Araha.6780s0003, Araha.67943s0001, Araha.6824s0011, Araha.6832s0002, Araha.6832s0003, Araha.6834s0001, Araha.6837s0003,
Araha.68416s0001, Araha.6847s0003, Araha.6872s0009, Araha.69209s0001, Araha.69271s0001, Araha.6928s0003, Araha.6938s0002, Araha.6970s0006, Araha.6970s0010, Araha.6970s0015, Araha.6970s0017, Araha.69865s0002, Araha.70558s0001, Araha.71256s0001, Araha.7166s0010, Araha.7189s0003, Araha.72187s0001, Araha.7223s0007, Araha.7254s0003, Araha.7254s0008, Araha.72823s0001, Araha.7305s0003, Araha.7329s0002, Araha.7329s0003, Araha.7337s0001,
Araha.7363s0006, Araha.7363s0008, Araha.7381s0007, Araha.7381s0008, Araha.7500s0001, Araha.7517s0009, Araha.7517s0014, Araha.7528s0002, Araha.7551s0008, Araha.7612s0019, Araha.7624s0003, Araha.7647s0006, Araha.7679s0001, Araha.7683s0002, Araha.7691s0001, Araha.7691s0002, Araha.7720s0002, Araha.7743s0008, Araha.7761s0002, Araha.7784s0001, Araha.7809s0004, Araha.7809s0005, Araha.7846s0001, Araha.7846s0002, Araha.7846s0003,
Araha.7900s0004, Araha.7900s0005, Araha.7902s0004, Araha.7928s0003, Araha.7955s0003, Araha.7955s0008, Araha.7955s0013, Araha.7961s0001, Araha.7999s0001, Araha.7999s0002, Araha.8008s0004, Araha.8008s0006, Araha.8056s0002, Araha.8056s0003, Araha.8092s0014, Araha.8148s0008, Araha.8175s0013, Araha.8200s0003, Araha.8200s0004, Araha.8331s0001, Araha.8409s0011, Araha.8413s0004, Araha.8439s0003, Araha.8439s0004, Araha.8450s0001,
Araha.8477s0001, Araha.8614s0004, Araha.8614s0010, Araha.8625s0013, Araha.8625s0014, Araha.8671s0011, Araha.8678s0005, Araha.8678s0006, Araha.8689s0022, Araha.8729s0004, Araha.8772s0006, Araha.8819s0025, Araha.8830s0005, Araha.8902s0002, Araha.8902s0003, Araha.8926s0005, Araha.8952s0005, Araha.8967s0006, Araha.9024s0005, Araha.9027s0002, Araha.9057s0006, Araha.9059s0005, Araha.9061s0006, Araha.9087s0001, Araha.9087s0006,
Araha.9089s0004, Araha.9110s0003, Araha.9118s0006, Araha.9182s0004, Araha.9197s0002, Araha.9214s0002, Araha.9285s0001, Araha.9315s0003, Araha.9377s0001, Araha.9424s0003, Araha.9424s0006, Araha.9429s0003, Araha.9431s0001, Araha.9450s0003, Araha.9459s0001, Araha.9515s0002, Araha.9515s0003, Araha.9515s0005, Araha.9515s0006, Araha.9570s0010, Araha.9585s0006, Araha.9589s0002, Araha.9617s0010, Araha.9642s0002, Araha.9672s0004,
Araha.9694s0001, Araha.9743s0007, Araha.9810s0004, Araha.9823s0001, Araha.9836s0001, Araha.9836s0002, Araha.9848s0001, Araha.9875s0002, Araha.9917s0002, Araha.9925s0004, Araha.9974s0003

Regulon: Araha.3105s0036 targets
